Pathway: Phenylalanine metabolism - Paenibacillus mucilaginosus KNP414
KEGG pathway pms00360
Organism: Paenibacillus mucilaginosus KNP414 (Prokaryotes > Bacteria > Bacilli > Paenibacillus)
The steps and any description are KEGG's general ones. This genome's genes are matched to them by orthology.
Class: Metabolism > Amino acid metabolism

Reactions:
  trans-Cinnamate => cis-3-(3-Carboxyethenyl)-3,5-cyclohexadiene-1,2-diol. trans-Cinnamate + Oxygen + NADH + H+ <=> cis-3-(3-Carboxyethenyl)-3,5-cyclohexadiene-1,2-diol + NAD+ (R06783, EC 1.14.12.19). Catalysed by 3-phenylpropionate/trans-cinnamate dioxygenase ferredoxin component: KNP414_04439.
  4-Hydroxy-2-oxopentanoate => Acetaldehyde. Acetaldehyde + Pyruvate <=> 4-Hydroxy-2-oxopentanoate (R00750, EC 4.1.3.39). Catalysed by 4-hydroxy 2-oxovalerate aldolase: KNP414_00502, KNP414_04361.
  Acetaldehyde <=> Acetyl-CoA. Acetaldehyde + CoA + NAD+ <=> Acetyl-CoA + NADH + H+ (R00228, EC 1.2.1.10). Catalysed by acetaldehyde dehydrogenase: KNP414_04362.
  (3S)-3-Hydroxyadipyl-CoA => 3-Oxoadipyl-CoA. (3S)-3-Hydroxyadipyl-CoA + NAD+ <=> 3-Oxoadipyl-CoA + NADH + H+ (R06941, EC 1.1.1.157). Catalysed by 3-hydroxybutyryl-CoA dehydrogenase: KNP414_04014.
  Phenylpropanoate => cis-3-(Carboxy-ethyl)-3,5-cyclo-hexadiene-1,2-diol. Phenylpropanoate + Oxygen + NADH + H+ <=> cis-3-(Carboxy-ethyl)-3,5-cyclo-hexadiene-1,2-diol + NAD+ (R06782, EC 1.14.12.19). Catalysed by 3-phenylpropionate/trans-cinnamate dioxygenase ferredoxin component: KNP414_04439.
  Phenylpyruvate <=> L-Phenylalanine. L-Phenylalanine + 2-Oxoglutarate <=> Phenylpyruvate + L-Glutamate (R00694, EC 2.6.1.9). Catalysed by histidinol-phosphate aminotransferase: hisC (KNP414_02798), KNP414_07373.
  D-Phenylalanine <=> Phenylpyruvate. D-Phenylalanine + 2-Oxoglutarate <=> Phenylpyruvate + D-Glutamate (R01582, EC 2.6.1.21). Catalysed by D-alanine transaminase: KNP414_01685.
  2-Phenylacetamide => Phenylacetic acid. 2-Phenylacetamide + H2O <=> Phenylacetic acid + Ammonia (R02540, EC 3.5.1.4). Catalysed by amidase: KNP414_02185, KNP414_05979, KNP414_07171.

Compounds on the reference map, across all species:
Pyruvate; Acetyl-CoA; Succinate; L-Phenylalanine; L-Tyrosine; Acetaldehyde; Succinyl-CoA; Fumarate; Phenylpyruvate; trans-Cinnamate; Benzoyl-CoA; Phenylacetyl-CoA; 2-Hydroxy-2,4-pentadienoate; Phenylacetaldehyde; 4-Hydroxyphenylacetate; 3-(2-Hydroxyphenyl)propanoate; trans-2-Hydroxycinnamate; alpha-Oxo-benzeneacetic acid; 3-Oxoadipyl-CoA; D-Phenylalanine; 2-Phenylacetamide; 2-Hydroxy-3-phenylpropenoate; N-Acetyl-L-phenylalanine; 4-Hydroxy-2-oxopentanoate; 3-(2,3-Dihydroxyphenyl)propanoate; Phenylacetylglutamine; 2-Hydroxy-6-oxonona-2,4-diene-1,9-dioate; Phenethylamine; 3-Hydroxyphenylacetate; Phenylacetylglycine; Phenyllactate; Phenylpropanoate; 2-Hydroxyphenylacetate; Phenylethyl alcohol; 2,6-Dihydroxyphenylacetate; Phenylacetic acid; 3-(3-Hydroxyphenyl)propanoic acid; cis-3-(Carboxy-ethyl)-3,5-cyclo-hexadiene-1,2-diol; trans-3-Hydroxycinnamate; cis-3-(3-Carboxyethenyl)-3,5-cyclohexadiene-1,2-diol; trans-2,3-Dihydroxycinnamate; 2-Hydroxy-6-ketononatrienedioate; 5-Carboxy-2-pentenoyl-CoA; (3S)-3-Hydroxyadipyl-CoA; Phenylglyoxylyl-CoA; 3-Oxo-5,6-dehydrosuberyl-CoA; 3-Oxo-5,6-dehydrosuberyl-CoA semialdehyde; 2-Oxepin-2(3H)-ylideneacetyl-CoA; 2-(1,2-Epoxy-1,2-dihydrophenyl)acetyl-CoA; Polyporic acid; Ascocorynin

Related pathways:
  Glycolysis / Gluconeogenesis; Citrate cycle (TCA cycle); Tyrosine metabolism; Benzoate degradation; Phenylalanine, tyrosine and tryptophan biosynthesis; Styrene degradation
